RNA polymerase in Alkalibacter rhizosphaerae ES005

Genome GCF_017352215.1 (Clostridia); 8 of 16 orthologous groups present.

- RpoA, DNA-directed RNA polymerase, alpha subunit/40 kD subunit (COG0202): J0B03_RS06340 (WP_207298807.1, 315 aa)
- RpoB, DNA-directed RNA polymerase, beta subunit/140 kD subunit (COG0085): J0B03_RS06525 (WP_207298840.1, 1226 aa)
- RpoC, DNA-directed RNA polymerase, beta' subunit/160 kD subunit (COG0086): J0B03_RS06520 (WP_207298839.1, 1190 aa)
- RpoD, DNA-directed RNA polymerase, sigma subunit (sigma70/sigma32) (COG0568): J0B03_RS02005 (WP_207300222.1, 360 aa)
- RpoE, DNA-directed RNA polymerase specialized sigma subunit, sigma24 family (COG1595): J0B03_RS00095 (WP_207299871.1, 163 aa), J0B03_RS05330 (WP_207300820.1, 186 aa), J0B03_RS06580 (WP_207298848.1, 219 aa), J0B03_RS07350 (WP_207298992.1, 151 aa), J0B03_RS11030 (WP_207299649.1, 183 aa)
- RpoN, DNA-directed RNA polymerase specialized sigma subunit, sigma54 homolog (COG1508): J0B03_RS10480 (WP_207299550.1, 448 aa)
- RpoZ, DNA-directed RNA polymerase, subunit K/omega (COG1758): J0B03_RS01265 (WP_207300091.1, 63 aa)
- FliA, DNA-directed RNA polymerase specialized sigma subunit (COG1191): J0B03_RS03535 (WP_207300493.1, 224 aa), J0B03_RS08855 (WP_207299254.1, 260 aa)
Not found in this genome: RpoE (COG3343), RpoEps (COG5503), RpoF (COG1460), RPB5 (COG2012), RPB7 (COG1095), RPB9 (COG1594), RPB11 (COG1761), RPC10 (COG1996)
